Phospholipid biosynthesis in Allobranchiibius GilTou73

Genome GCF_021391335.1 (Actinomycetota); 6 of 8 orthologous groups present.

- PlsC, 1-acyl-sn-glycerol-3-phosphate acyltransferase (COG0204; EC 2.3.1.51): LVQ62_RS00870 (WP_233763793.1, 351 aa), LVQ62_RS05400 (WP_233766074.1, 142 aa), LVQ62_RS09835 (WP_233761243.1, 480 aa), LVQ62_RS10545 (WP_208052277.1, 274 aa), LVQ62_RS12265 (WP_208051958.1, 262 aa), LVQ62_RS13070 (WP_208051829.1, 224 aa), LVQ62_RS13960 (WP_233762465.1, 331 aa), LVQ62_RS15830 (WP_233763045.1, 246 aa)
  a 1-acyl-sn-glycero-3-phosphate + an acyl-CoA = a 1,2-diacyl-sn-glycero-3-phosphate + CoA
- CdsA, CDP-diglyceride synthetase (COG0575; EC 2.7.7.41): LVQ62_RS15275 (WP_233762869.1, 303 aa)
  a 1,2-diacyl-sn-glycero-3-phosphate + CTP + H(+) = a CDP-1,2-diacyl-sn-glycerol + diphosphate
- Cls, Phosphatidylserine/phosphatidylglycerophosphate/cardiolipin synthase (COG1502; EC 2.7.8.8): LVQ62_RS04480 (WP_233765619.1, 496 aa)
  a CDP-1,2-diacyl-sn-glycerol + L-serine = a 1,2-diacyl-sn-glycero-3-phospho-L-serine + CMP + H(+)
- Psd, Phosphatidylserine decarboxylase (COG0688; EC 4.1.1.65): LVQ62_RS11115 (WP_208052197.1, 399 aa)
  a 1,2-diacyl-sn-glycero-3-phospho-L-serine + H(+) = a 1,2-diacyl-sn-glycero-3-phosphoethanolamine + CO2
- PgsA, Phosphatidylglycerophosphate synthase (COG0558; EC 2.7.8.5): LVQ62_RS07935 (WP_233767230.1, 255 aa), LVQ62_RS09605 (WP_233761162.1, 199 aa), LVQ62_RS11700 (WP_233761792.1, 229 aa), LVQ62_RS12985 (WP_233762167.1, 211 aa)
  a CDP-1,2-diacyl-sn-glycerol + sn-glycerol 3-phosphate = a 1,2-diacyl-sn-glycero-3-phospho-(1'-sn-glycero-3'-phosphate) + CMP + H(+)
- PgpB, Membrane-associated phospholipid phosphatase (COG0671; EC 3.1.3.27): LVQ62_RS14290 (WP_233762568.1, 239 aa)
  a 1,2-diacyl-sn-glycero-3-phospho-(1'-sn-glycero-3'-phosphate) + H2O = a 1,2-diacyl-sn-glycero-3-phospho-(1'-sn-glycerol) + phosphate
Not found in this genome: PlsB (COG2937), PgpA (COG1267)
